Glycine, serine and threonine metabolism - Methylogaea oryzae
KEGG pathway moz00260
Organism: Methylogaea oryzae (Prokaryotes > Bacteria > other Gammaproteobacteria > Methylogaea)
The steps and any description are KEGG's general ones. This genome's genes are matched to them by orthology.
Only part of this genome's gene assignments is listed here.
Class: Metabolism > Amino acid metabolism

## Threonine biosynthesis, aspartate => homoserine => threonine (module M00018, complete in this genome)
1. L-Aspartate => 4-Phospho-L-aspartate. ATP + L-Aspartate <=> ADP + 4-Phospho-L-aspartate (R00480, EC 2.7.2.4). Catalysed by aspartate kinase: lysC (MoryE10_12390).
2. 4-Phospho-L-aspartate => L-Aspartate 4-semialdehyde. L-Aspartate 4-semialdehyde + Orthophosphate + NADP+ <=> 4-Phospho-L-aspartate + NADPH + H+ (R02291, EC 1.2.1.11). Catalysed by aspartate-semialdehyde dehydrogenase: asd (MoryE10_19460).
3. L-Aspartate 4-semialdehyde <=> L-Homoserine. L-Homoserine + NAD+ <=> L-Aspartate 4-semialdehyde + NADH + H+ (R01773, EC 1.1.1.3). Catalysed by homoserine dehydrogenase: hom (MoryE10_15300). Alternatively: L-Homoserine + NADP+ <=> L-Aspartate 4-semialdehyde + NADPH + H+ (R01775, EC 1.1.1.3). Catalysed by homoserine dehydrogenase: hom.
4. L-Homoserine => O-Phospho-L-homoserine. ATP + L-Homoserine <=> ADP + O-Phospho-L-homoserine (R01771, EC 2.7.1.39). Catalysed by homoserine kinase type II: thrB (MoryE10_05470).
5. O-Phospho-L-homoserine => L-Threonine. O-Phospho-L-homoserine + H2O <=> L-Threonine + Orthophosphate (R01466, EC 4.2.3.1). Catalysed by threonine synthase: thrC (MoryE10_25430).

## Glycine cleavage system (module M00621, complete in this genome)
1. Glycine + Lipoylprotein <=> [Protein]-S8-aminomethyldihydrolipoyllysine + CO2 (R03425, EC 1.4.4.2). Catalysed by glycine cleavage system P protein (glycine dehydrogenase) subunit 1: gcvPA (MoryE10_16950); glycine cleavage system P protein (glycine dehydrogenase) subunit 2: gcvPB (MoryE10_16960).
2. [Protein]-S8-aminomethyldihydrolipoyllysine + Tetrahydrofolate <=> Dihydrolipoylprotein + 5,10-Methylenetetrahydrofolate + Ammonia (R04125, EC 2.1.2.10). Catalysed by glycine cleavage system T protein (aminomethyltransferase): gcvT (MoryE10_16940).
3. Dihydrolipoylprotein => Lipoylprotein. Dihydrolipoylprotein + NAD+ <=> Lipoylprotein + NADH + H+ (R03815, EC 1.8.1.4). Catalysed by dihydrolipoyl dehydrogenase: lpdA (MoryE10_06540).
4. From the substrate of step 2: Glycine + Tetrahydrofolate => Ammonia + 5,10-Methylenetetrahydrofolate. Glycine + Tetrahydrofolate + NAD+ <=> 5,10-Methylenetetrahydrofolate + Ammonia + CO2 + NADH + H+ (R01221, EC 1.4.1.27). Catalysed by glycine cleavage system P protein (glycine dehydrogenase) subunit 1: gcvPA; glycine cleavage system P protein (glycine dehydrogenase) subunit 2: gcvPB; dihydrolipoyl dehydrogenase: lpdA; glycine cleavage system T protein (aminomethyltransferase): gcvT; glycine cleavage system H protein: gcvH (MoryE10_07440).

## Further reactions
* L-Aspartate 4-semialdehyde => L-2,4-Diaminobutanoate. L-Glutamate + L-Aspartate 4-semialdehyde <=> 2-Oxoglutarate + L-2,4-Diaminobutanoate (R06977, EC 2.6.1.76). Catalysed by diaminobutyrate-2-oxoglutarate transaminase: MoryE10_17460.
* Glycine <=> L-Serine. 5,10-Methylenetetrahydrofolate + Glycine + H2O <=> Tetrahydrofolate + L-Serine (R00945, EC 2.1.2.1). Catalysed by glycine hydroxymethyltransferase: glyA (MoryE10_12730).
* L-Serine => Pyruvate. L-Serine <=> Pyruvate + Ammonia (R00220, EC 4.3.1.19). Catalysed by threonine dehydratase: ilvA1 (MoryE10_02090).
* Glycine <=> Glyoxylate. Glycine + 2-Oxoglutarate <=> Glyoxylate + L-Glutamate (R00372, EC 2.6.1.44). Catalysed by alanine-glyoxylate transaminase / serine-glyoxylate transaminase / serine-pyruvate transaminase: MoryE10_14710.
* L-Threonine => 2-Oxobutanoate. L-Threonine <=> 2-Oxobutanoate + Ammonia (R00996, EC 4.3.1.19). Catalysed by threonine dehydratase: ilvA1.
* L-Serine <=> Hydroxypyruvate. L-Serine + Pyruvate <=> Hydroxypyruvate + L-Alanine (R00585, EC 2.6.1.51). Catalysed by alanine-glyoxylate transaminase / serine-glyoxylate transaminase / serine-pyruvate transaminase: MoryE10_14710.
* L-Serine <=> Glycine. L-Serine + Glyoxylate <=> Hydroxypyruvate + Glycine (R00588, EC 2.6.1.45). Catalysed by alanine-glyoxylate transaminase / serine-glyoxylate transaminase / serine-pyruvate transaminase: MoryE10_14710.
* L-Serine => Phosphatidylserine. CDP-diacylglycerol + L-Serine <=> CMP + Phosphatidylserine (R01800, EC 2.7.8.8). Catalysed by CDP-diacylglycerol---serine O-phosphatidyltransferase: pssA (MoryE10_22430).
* L-Serine => L-Tryptophan. L-Serine + Indoleglycerol phosphate <=> L-Tryptophan + D-Glyceraldehyde 3-phosphate + H2O (R02722, EC 4.2.1.20). Catalysed by tryptophan synthase alpha chain: trpA (MoryE10_16270); tryptophan synthase beta chain: trpB (MoryE10_16260).
* 2-Phospho-D-glycerate <=> 3-Phospho-D-glycerate (R01518, EC 5.4.2.12). Catalysed by 2,3-bisphosphoglycerate-independent phosphoglycerate mutase: gpmI (MoryE10_22210).

## Modules complete in this genome
* Threonine biosynthesis, aspartate => homoserine => threonine (M00018)
* Glycine cleavage system (M00621)
